Lipid metabolism > lipid trafficking > endoplasmic reticulum-plastid lipid transfer > phospholipid transverse translocation > phospholipid scramblase
Erigeron canadensis, MapMan bin assignment (PLAZA 5.0)

Identifier: 5.8.2.1.2
Parent bin: Lipid metabolism > lipid trafficking > endoplasmic reticulum-plastid lipid transfer > phospholipid transverse translocation

Genes assigned to this bin (1):
- ECA233G3743
